Myo-inositol degradation into acetyl-CoA in Salirhabdus euzebyi

Class: Polyol metabolism. Proteins placed by automatic annotation (unreviewed entries).

Sub-pathway: acetyl-CoA from myo-inositol
Step 7 of 7: methylmalonate-semialdehyde dehydrogenase (CoA acylating) (EC 1.2.1.27). Genes: iolA (HNQ94_000988, A0A841Q203), iolA (HNQ94_003210, A0A841Q8D2)
  3-oxopropanoate + NAD(+) + CoA + H2O = hydrogencarbonate + acetyl-CoA + NADH + H(+) [RHEA:76615]
  2-methyl-3-oxopropanoate + NAD(+) + CoA + H2O = propanoyl-CoA + hydrogencarbonate + NADH + H(+) [RHEA:20804]
